IAA biosynthesis II

Organism: Hordeum vulgare
Source: Plant Reactome R-HVU-1119580; GO: indoleacetic acid conjugate metabolic process (GO:0033473)

Inferred computationally, by protein orthology, from the curated rice pathway; names of forms and residue numbers follow that pathway's proteins.

Part of: Hormone signaling, transport, and metabolism

Steps (the source gives no order):

1. indole-3-acetyl-ala+H2O->indole-3-acetate+L-alanine
Inputs: indole-3-acetyl-ala + H2O
Outputs: IAA + L-Ala
Compartment: cytosol
Catalysed by: IAA-amino acid hydrolase, hydrolase activity, acting on carbon-nitrogen (but not peptide) bonds, in linear amides (EC 3.5.1)
Where:
  indole-3-acetyl-ala = N-(indole-3-acetyl)-L-alanine
  IAA = indole-3-acetic acid
  L-Ala = L-alanine zwitterion
  IAA-amino acid hydrolase = any of LOC123443709, HORVU.MOREX.r3.5HG0530310, Homologues of IAA-amino acid hydrolase ILR1-like 5, LOC123412470, LOC123396671, LOC123424565
  Homologues of IAA-amino acid hydrolase ILR1-like 5 = any of LOC123427269, LOC123427267

2. indole-3-acetyl-leu+H2O->indole-3-acetate+L-leucine
Inputs: indole-3-acetyl-leu + H2O
Outputs: L-Leu + IAA
Compartment: cytosol
Where:
  indole-3-acetyl-leu = N-(indole-3-acetyl)-L-leucine
  L-Leu = L-leucine zwitterion

Participating genes (7): HORVU.MOREX.r3.5HG0530310, LOC123396671, LOC123412470, LOC123424565, LOC123427267, LOC123427269, LOC123443709